A KEGG organism pathway
Organism: Pectobacterium sinaloense (Prokaryotes > Bacteria > Enterobacteria > Pectobacterium)
Projected from a reference pathway through KEGG orthologs, so not all of it need apply to this organism.
Only part of this genome's gene assignments is listed here.

[Genes]
* pfkA (ACSJGL_19210): 6-phosphofructokinase 1 [K00850; EC 2.7.1.11]
* ppk1 (ACSJGL_03900): polyphosphate kinase [K00937; EC 2.7.4.1]
* pnp (ACSJGL_15090): polyribonucleotide nucleotidyltransferase [K00962; EC 2.7.7.8]
* rho (ACSJGL_19590): transcription termination factor Rho [K03628]
* rhlB (ACSJGL_19580): ATP-dependent RNA helicase RhlB [K03732; EC 5.6.2.7]
* dnaK (ACSJGL_00605): molecular chaperone DnaK [K04043]
* groL (ACSJGL_15495): chaperonin GroEL [K04077; EC 5.6.1.7]
* ACSJGL_15075: DEAD/DEAH family ATP-dependent RNA helicase [K05592; EC 5.6.2.7]

This pathway is RNA degradation - Pectobacterium sinaloense.
KEGG pathway psia03018
Class: Genetic Information Processing > Folding, sorting and degradation
